L-arginine biosynthesis in Streptomyces kanamyceticus

Class: Amino-acid biosynthesis. Proteins placed by automatic annotation (unreviewed entries).

Sub-pathway: N(2)-acetyl-L-ornithine from L-glutamate
Step 1 of 4: amino-acid N-acetyltransferase (EC 2.3.1.1); glutamate N-acetyltransferase (EC 2.3.1.35). Genes: argJ (CP970_01600, A0A5J6G4F2), argJ (CP970_35900, A0A5J6GJE8)
  L-glutamate + acetyl-CoA = N-acetyl-L-glutamate + CoA + H(+) [RHEA:24292]
  N(2)-acetyl-L-ornithine + L-glutamate = N-acetyl-L-glutamate + L-ornithine [RHEA:15349]
Step 2 of 4: acetylglutamate kinase (EC 2.7.2.8). Genes: argB (CP970_35905, A0A5J6GHZ0)
  N-acetyl-L-glutamate + ATP = N-acetyl-L-glutamyl 5-phosphate + ADP [RHEA:14629]
Step 3 of 4: N-acetyl-gamma-glutamyl-phosphate reductase (EC 1.2.1.38). Genes: argC (CP970_35895, A0A5J6GPA7)
  N-acetyl-L-glutamate 5-semialdehyde + phosphate + NADP(+) = N-acetyl-L-glutamyl 5-phosphate + NADPH + H(+) [RHEA:21588]
Step 4 of 4: acetylornithine transaminase (EC 2.6.1.11). Genes: argD (CP970_35910, A0A5J6GNB1)
  N(2)-acetyl-L-ornithine + 2-oxoglutarate = N-acetyl-L-glutamate 5-semialdehyde + L-glutamate [RHEA:18049]

Sub-pathway: carbamoyl phosphate from bicarbonate
Step 1 of 1: carbamoyl-phosphate synthase (glutamine-hydrolyzing) (EC 6.3.5.5). Genes: carA (CP970_36445, A0A5J6GMR1)
  hydrogencarbonate + L-glutamine + 2 ATP + H2O = carbamoyl phosphate + L-glutamate + 2 ADP + phosphate + 2 H(+) [RHEA:18633]
  L-glutamine + H2O = L-glutamate + NH4(+) [RHEA:15889]
Step 1 of 1: carbamoyl-phosphate synthase (glutamine-hydrolyzing) (EC 6.3.5.5); carbamoyl-phosphate synthase (ammonia) (EC 6.3.4.16). Genes: carB (CP970_36450, A0A5J6GKS5)
  hydrogencarbonate + L-glutamine + 2 ATP + H2O = carbamoyl phosphate + L-glutamate + 2 ADP + phosphate + 2 H(+) [RHEA:18633]
  hydrogencarbonate + NH4(+) + 2 ATP = carbamoyl phosphate + 2 ADP + phosphate + 2 H(+) [RHEA:18029]

Sub-pathway: L-arginine from L-ornithine and carbamoyl phosphate
Step 2 of 3: argininosuccinate synthase (EC 6.3.4.5). Genes: argG (CP970_35940, A0A5J6GRH8)
  L-citrulline + L-aspartate + ATP = 2-(N(omega)-L-arginino)succinate + AMP + diphosphate + H(+) [RHEA:10932]
Step 3 of 3: argininosuccinate lyase (EC 4.3.2.1). Genes: argH (CP970_35945, A0A5J6GKB2)
  2-(N(omega)-L-arginino)succinate = fumarate + L-arginine [RHEA:24020]

Not placed at a step:
Other members. Genes: argR (CP970_35915, A0A5J6GMG9)
